A KEGG organism pathway
Organism: Mustela putorius furo (domestic ferret) (Eukaryotes > Animals > Mammals > Carnivora)
Genes are placed on KEGG's reference pathway by orthology. The organism may not use every step.

## Interactions and regulation (reference wiring, genes placed by orthology)
* Key: -> activation, -| inhibition, => induced expression, =| repressed expression, --- binding, -+- dissociation, ..> indirect effect, -/- lost interaction, ... state change.
* F11R group (F11R, JAM2, JAM3, IGSF5) --- TJP1
* ADAM17 -> HBEGF
* HBEGF -> EGFR
* CXCL8 -> CXCR2/101678099 [CXCR2]
* CXCR2/101678099 [CXCR2] ..> ADAM10
* ADAM10 -> HBEGF
* CSK -| SRC/LYN
* PAK1 -> MAP3K14
* PAK1 ..> MAP2K4 (phosphorylation)
* MAP3K14 -> the complex of CHUK + IKBKG + IKBKB (phosphorylation)
* MAP2K4 -> MAPK8/MAPK9/MAPK10 (phosphorylation)
* MAPK8/MAPK9/MAPK10 -> JUN
* JUN => CXCL8; 101672378 [CXCL1_2_3]/101672663 [CXCL1_2_3]
* CHUK phosphorylates NFKBIA
* NFKBIA -+- NFKB1/RELA
* NFKB1/RELA => CCL5; 101672378 [CXCL1_2_3]/101672663 [CXCL1_2_3]; CXCL8
* IKBKB phosphorylates NFKBIA
* MAPK14 group (MAPK14, MAPK13, MAPK12, MAPK11) => CXCL8; 101672378 [CXCL1_2_3]/101672663 [CXCL1_2_3]
* PTPRZ1 ..> GIT1 (phosphorylation)
* NOD1 ..> NFKB1/RELA
* ATP6V1H group (ATP6V1H, ATP6V1A, ATP6V0D1, ATP6V0D2, ATP6V1B1, ATP6V1B2, ATP6V1C1, ATP6V1C2, ATP6V1D, ATP6V1E2, ATP6V1E1, ATP6V1F, ATP6V1G3, ATP6V1G1, ATP6V1G2, ATP6V0E2, ATP6V0E1, TCIRG1, ATP6V0A2, ATP6V0A4, ATP6V0A1, ATP6V0C, ATP6V0B, ATP6AP1) is linked to H+ (relation type not given)

## Genes
* PLCG1 (101685356): 1-phosphatidylinositol 4,5-bisphosphate phosphodiesterase gamma-1 isoform X1 [K01116; EC 3.1.4.11]
* ATP6V1H (101686046): V-type proton ATPase subunit H isoform X1 [K02144]
* ATP6V1A (101693688): V-type proton ATPase catalytic subunit A [K02145; EC 7.1.2.2]
* ATP6V0D1 (101679622): V-type proton ATPase subunit d 1 [K02146]
* ATP6V0D2 (101681578): V-type proton ATPase subunit d 2 [K02146]
* ATP6V1B1 (101680216): V-type proton ATPase subunit B, kidney isoform [K02147]
* ATP6V1B2 (101685732): V-type proton ATPase subunit B, brain isoform [K02147]
* ATP6V1C1 (101681880): V-type proton ATPase subunit C 1 isoform X2 [K02148]
* ATP6V1C2 (101685576): V-type proton ATPase subunit C 2 isoform X1 [K02148]
* ATP6V1D (101692279): V-type proton ATPase subunit D [K02149]
* ATP6V1E2 (101680354): V-type proton ATPase subunit E 2 [K02150]
* ATP6V1E1 (101684224): V-type proton ATPase subunit E 1 [K02150]
* ATP6V1F (101692655): V-type proton ATPase subunit F [K02151]
* ATP6V1G3 (101680374): V-type proton ATPase subunit G 3 isoform X2 [K02152]
* ATP6V1G1 (101684114): V-type proton ATPase subunit G 1 [K02152]
* ATP6V1G2 (101687910): V-type proton ATPase subunit G 2 isoform X1 [K02152]
* ATP6V0E2 (101674759): V-type proton ATPase subunit e 2 [K02153]
* ATP6V0E1 (101692369): V-type proton ATPase subunit e 1 [K02153]
* TCIRG1 (101680291): V-type proton ATPase 116 kDa subunit a isoform 3 [K02154]
* ATP6V0A2 (101684126): V-type proton ATPase 116 kDa subunit a isoform 2 isoform X1 [K02154]
* ATP6V0A4 (101685334): V-type proton ATPase 116 kDa subunit a isoform 4 [K02154]
* ATP6V0A1 (101689588): V-type proton ATPase 116 kDa subunit a isoform 1 isoform X2 [K02154]
* ATP6V0C (101687498): V-type proton ATPase 16 kDa proteolipid subunit [K02155]
* CASP3 (101690858): caspase-3 [K02187; EC 3.4.22.56]
* NFKB1 (101680542): nuclear factor NF-kappa-B p105 subunit isoform X1 [K02580]
* ATP6V0B (101687174): V-type proton ATPase 21 kDa proteolipid subunit isoform X1 [K03661]
* ATP6AP1 (101692925): V-type proton ATPase subunit S1 [K03662]
* EGFR (101685824): epidermal growth factor receptor [K04361; EC 2.7.10.1]
* RAC1 (101693834): ras-related C3 botulinum toxin substrate 1 isoform X1 [K04392]
* CDC42 (101687739): cell division control protein 42 homolog isoform X1 [K04393]
* PAK1 (101670448): serine/threonine-protein kinase PAK 1 [K04409; EC 2.7.11.1]
* MAP2K4 (101692465): dual specificity mitogen-activated protein kinase kinase 4 [K04430; EC 2.7.12.2]
* MAPK8 (101672072): mitogen-activated protein kinase 8 isoform X1 [K04440; EC 2.7.11.24]
* MAPK9 (101676423): mitogen-activated protein kinase 9 isoform X1 [K04440; EC 2.7.11.24]
* MAPK10 (101681349): mitogen-activated protein kinase 10 isoform X1 [K04440; EC 2.7.11.24]
* MAPK14 (101684009): mitogen-activated protein kinase 14 isoform X1 [K04441; EC 2.7.11.24]
* MAPK13 (101684873): mitogen-activated protein kinase 13 isoform X1 [K04441; EC 2.7.11.24]
* MAPK12 (101686271): mitogen-activated protein kinase 12 [K04441; EC 2.7.11.24]
* MAPK11 (101692143): mitogen-activated protein kinase 11 isoform X1 [K04441; EC 2.7.11.24]
* JUN (101680348): transcription factor AP-1 [K04448]
* MAP3K14 (101688261): mitogen-activated protein kinase kinase kinase 14 [K04466; EC 2.7.11.25]
* CHUK (101680658): inhibitor of nuclear factor kappa-B kinase subunit alpha isoform X1 [K04467; EC 2.7.11.10]
* NFKBIA (101693829): NF-kappa-B inhibitor alpha [K04734]
* RELA (101680239): transcription factor p65 [K04735]
* 101678099: C-X-C chemokine receptor type 2 [K05050]
* CXCR2 (101679399): C-X-C chemokine receptor type 2 [K05050]
* MET (101675655): hepatocyte growth factor receptor isoform X1 [K05099; EC 2.7.10.1]
* 101672378: C-X-C motif chemokine 1/2/3 [K05505]
* 101672663: C-X-C motif chemokine 1/2/3 [K05505]
* TJP1 (101692546): tight junction protein ZO-1 isoform X1 [K05701]
* SRC (106003305): proto-oncogene tyrosine-protein kinase Src isoform X1 [K05704; EC 2.7.10.2]
* CSK (101676911): tyrosine-protein kinase CSK [K05728; EC 2.7.10.4]
* GIT1 (101688252): ARF GTPase-activating protein GIT1 isoform X1 [K05737]
* LYN (101680128): tyrosine-protein kinase Lyn isoform X1 [K05854; EC 2.7.10.2]
* PLCG2 (101670617): 1-phosphatidylinositol 4,5-bisphosphate phosphodiesterase gamma-2 [K05859; EC 3.1.4.11]
* ADAM17 (101678822): disintegrin and metalloproteinase domain-containing protein 17 isoform X1 [K06059; EC 3.4.24.86]
* F11R (101690727): junctional adhesion molecule 1 [K06089]
* ADAM10 (101673179): disintegrin and metalloproteinase domain-containing protein 10 [K06704; EC 3.4.24.81]
* JAM2 (101677679): junctional adhesion molecule 2 [K06735]
* JAM3 (101693698): junctional adhesion molecule 3 [K06785]
* IGSF5 (101692558): junctional adhesion molecule 4 [K06786]
* IKBKB (101686932): inhibitor of nuclear factor kappa-B kinase subunit beta isoform X1 [K07209; EC 2.7.11.10]
* IKBKG (101671648): NF-kappa-B essential modulator [K07210]
* PTPN11 (101678858): tyrosine-protein phosphatase non-receptor type 11 isoform X1 [K07293; EC 3.1.3.48]
* 101688002: tyrosine-protein phosphatase non-receptor type 11 isoform X1 [K07293; EC 3.1.3.48]
* PTPRZ1 (101690982): receptor-type tyrosine-protein phosphatase zeta isoform X1 [K08114; EC 3.1.3.48]
* HBEGF (101688241): proheparin-binding EGF-like growth factor [K08523]
* NOD1 (101681282): nucleotide-binding oligomerization domain-containing protein 1 [K08727]
* CXCL8 (101676365): interleukin-8 [K10030]
* CCL5 (101674197): C-C motif chemokine 5 [K12499]

The pathway described above: Epithelial cell signaling in Helicobacter pylori infection - Mustela putorius furo (domestic ferret)
KEGG pathway mpuf05120
Class: Human Diseases > Infectious disease: bacterial
